One subsystem of EMBL GEMs Lentzea albidocapillata NRRL B 24057, a genome-scale metabolic model of Lentzea albidocapillata NRRL B 24057: 127 reactions and 129 genes.
The model file names no subsystems; reactions are grouped by the subsystem or pathway that their identifiers have in BiGG, VMH, KEGG or MetaCyc, so a group may be only a fragment of its pathway.

reaction | equation | compartment | EC | gene rule | PMID
4-aminobenzoate synthase | 4-amino-4-deoxychorismate → 4-Aminobenzoate + H+ + Pyruvate | cytosol | 4.1.3.38 | WP_030477852.1 | -
Dihydropteroate synthase | 4-Aminobenzoate + 6-hydroxymethyl-dihydropterin pyrophosphate → Dihydropteroate + Diphosphate | cytosol | 2.5.1.15 | WP_030479173.1 or WP_036014941.1 | -
Dihydrofolate synthase | ATP + Dihydropteroate + L-Glutamate → ADP + 7,8-Dihydrofolate + H+ + Phosphate | cytosol | 6.3.2.17 | WP_030479410.1 | -
Dihydrofolate reductase | 7,8-Dihydrofolate + H+ + NADPH ⇌ NADP+ + 5,6,7,8-Tetrahydrofolate | cytosol | 1.5.1.3 | WP_030475542.1 | -
1-deoxy-D-xylulose 5-phosphate synthase | Glyceraldehyde 3-phosphate + H+ + Pyruvate → CO2 + 1-deoxy-D-xylulose 5-phosphate | cytosol | 2.2.1.7 | WP_030474788.1 | -
1-deoxy-D-xylulose reductoisomerase | 1-deoxy-D-xylulose 5-phosphate + H+ + NADPH → 2-C-methyl-D-erythritol 4-phosphate + NADP+ | cytosol | 1.1.1.267 | WP_030479623.1 | -
2-C-methyl-D-erythritol 4-phosphate cytidylyltransferase | 2-C-methyl-D-erythritol 4-phosphate + CTP + H+ → 4-(cytidine 5'-diphospho)-2-C-methyl-D-erythritol + Diphosphate | cytosol | 2.7.7.60 | WP_030480536.1 | -
4-(cytidine 5'-diphospho)-2-C-methyl-D-erythritol kinase | 4-(cytidine 5'-diphospho)-2-C-methyl-D-erythritol + ATP → 2-phospho-4-(cytidine 5'-diphospho)-2-C-methyl-D-erythritol + ADP + H+ | cytosol | 2.7.1.148 | WP_030482099.1 | -
2-C-methyl-D-erythritol 2,4-cyclodiphosphate synthase | 2-phospho-4-(cytidine 5'-diphospho)-2-C-methyl-D-erythritol → 2-C-methyl-D-erythritol 2,4-cyclodiphosphate + CMP | cytosol | 4.6.1.12 | WP_030480535.1 | -
2C-methyl-D-erythritol 2,4 cyclodiphosphate dehydratase | 2-C-methyl-D-erythritol 2,4-cyclodiphosphate + NADH → 1-hydroxy-2-methyl-2-(E)-butenyl 4-diphosphate + H2O + NAD+ | cytosol | - | WP_036016096.1 | -
1-hydroxy-2-methyl-2-(E)-butenyl 4-diphosphate reductase (dmpp) | H+ + 1-hydroxy-2-methyl-2-(E)-butenyl 4-diphosphate + NADH → Dimethylallyl diphosphate + H2O + NAD+ | cytosol | 1.17.1.2 | WP_030476833.1 or WP_036015549.1 or WP_051771891.1 | -
Dimethylallyltranstransferase | Dimethylallyl diphosphate + Isopentenyl diphosphate → Geranyl diphosphate + Diphosphate | cytosol | 2.5.1.1 | WP_030478237.1 or WP_036015723.1 or WP_084401779.1 | -
Geranyltranstransferase | Geranyl diphosphate + Isopentenyl diphosphate → Farnesyl diphosphate + Diphosphate | cytosol | 2.5.1.10 | WP_030475392.1 or WP_030478237.1 or WP_030482026.1 or WP_084401779.1 | -
Heme O synthase | Farnesyl diphosphate + H2O + Protoheme → Heme O + Diphosphate | cytosol | 2.5.1.- | - | -
Octaprenyl pyrophosphate synthase | Farnesyl diphosphate + 5 Isopentenyl diphosphate → All-trans-Octaprenyl diphosphate + 5 Diphosphate | cytosol | 2.5.1.90 | WP_030478237.1 or WP_084401779.1 | -
1,4-dihydroxy-2-naphthoate octaprenyltransferase | 1,4-Dihydroxy-2-naphthoate + All-trans-Octaprenyl diphosphate → 2-Demethylmenaquinone 8 + CO2 + H+ + Diphosphate | cytosol | - | WP_030478201.1 | -
S-adenosylmethione:2-demethylmenaquinone methyltransferase | 2-Demethylmenaquinone 8 + S-Adenosyl-L-methionine → S-Adenosyl-L-homocysteine + H+ + Menaquinone 8 | cytosol | - | WP_030477512.1 | -
Isopentenyl-diphosphate D-isomerase | Isopentenyl diphosphate ⇌ Dimethylallyl diphosphate | cytosol | 5.3.3.2 | WP_030475475.1 or WP_030477121.1 | -
1-hydroxy-2-methyl-2-(E)-butenyl 4-diphosphate reductase (ipdp) | H+ + 1-hydroxy-2-methyl-2-(E)-butenyl 4-diphosphate + NADH → H2O + Isopentenyl diphosphate + NAD+ | cytosol | 1.17.1.2 | WP_030476833.1 or WP_036015549.1 or WP_051771891.1 | -
Pyridoxine 5'-phosphate synthase | 1-deoxy-D-xylulose 5-phosphate + NAD+ + O-Phospho-4-hydroxy-L-threonine → CO2 + H+ + 2 H2O + NADH + Pyridoxine 5'-phosphate + Phosphate | cytosol | - | - | -
Pyridoxine 5'-phosphate oxidase | O2 + Pyridoxine 5'-phosphate → Hydrogen peroxide + Pyridoxal 5'-phosphate | cytosol | 1.4.3.5 | WP_030480731.1 | -
D-alanine transaminase | D-Alanine + Pyridoxal 5'-phosphate → Pyridoxamine 5'-phosphate + Pyruvate | cytosol | - | WP_036013651.1 or WP_036016004.1 | -
Hypothetical enyme | H2O + Pyridoxamine 5'-phosphate → Phosphate + Pyridoxamine | cytosol | 3.1.3.74 | WP_036016464.1 | -
Pyridoxamine kinase | ATP + Pyridoxamine → ADP + H+ + Pyridoxamine 5'-phosphate | cytosol | 2.7.1.35 | WP_030478828.1 | -
Pyridoxamine 5'-phosphate oxidase | H2O + O2 + Pyridoxamine 5'-phosphate → Hydrogen peroxide + Ammonium + Pyridoxal 5'-phosphate | cytosol | 1.4.3.5 | WP_030480731.1 | -
Alanine transaminase | L-Alanine + Pyridoxal 5'-phosphate → Pyridoxamine 5'-phosphate + Pyruvate | cytosol | - | WP_036013651.1 or WP_036016004.1 | -
Pyridoxal 5-phosphate phosphatase | H2O + Pyridoxal 5'-phosphate → Phosphate + Pyridoxal | cytosol | 3.1.3.74 | WP_030478828.1 or WP_030480079.1 or WP_036014932.1 or WP_036016464.1 | -
Pyridoxal kinase | ATP + Pyridoxal → ADP + H+ + Pyridoxal 5'-phosphate | cytosol | 2.7.1.35 | WP_030478828.1 | -
Pyridoxine 5-phosphate phosphatase | H2O + Pyridoxine 5'-phosphate → Phosphate + Pyridoxine | cytosol | 3.1.3.74 | WP_030478828.1 or WP_030480079.1 or WP_036016464.1 | -
Pyridoxine kinase | ATP + Pyridoxine → ADP + H+ + Pyridoxine 5'-phosphate | cytosol | 2.7.1.35 | WP_030478828.1 | -
Thiazole phosphate synthesis | ATP + L-Cysteine + 1-deoxy-D-xylulose 5-phosphate + L-Tyrosine → 4-Methyl-5-(2-phosphoethyl)-thiazole + L-Alanine + AMP + CO2 + H+ + H2O + Diphosphate + 4-Hydroxy-benzyl alcohol | cytosol | - | WP_030480599.1 or WP_030480601.1 | -
Thiamine-phosphate diphosphorylase | 2-Methyl-4-amino-5-hydroxymethylpyrimidine diphosphate + 4-Methyl-5-(2-phosphoethyl)-thiazole + H+ → Diphosphate + Thiamin monophosphate | cytosol | 2.5.1.3 | WP_030480598.1 | -
Thiamine-phosphate kinase | ATP + Thiamin monophosphate → ADP + Thiamine diphosphate | cytosol | 2.7.4.16 | WP_030479730.1 | -
2-oxoglutarate decarboxylase | 2-Oxoglutarate + H+ + Thiamine diphosphate → CO2 + Succinate semialdehyde-thiamin diphosphate anion | cytosol | 4.1.1.71 | WP_030478206.1 | -
2-succinyl-6-hydroxy-2,4-cyclohexadiene 1-carboxylate synthase | Isochorismate + Succinate semialdehyde-thiamin diphosphate anion → 2-Succinyl-6-hydroxy-2,4-cyclohexadiene-1-carboxylate + Pyruvate + Thiamine diphosphate | cytosol | - | WP_030478206.1 | -
O-succinylbenzoate-CoA synthase | 2-Succinyl-6-hydroxy-2,4-cyclohexadiene-1-carboxylate → H2O + O-Succinylbenzoate | cytosol | 4.2.1.113 | WP_030479841.1 or WP_030480644.1 | -
O-succinylbenzoate-CoA ligase | ATP + CoA + O-Succinylbenzoate → AMP + Diphosphate + O-Succinylbenzoyl-CoA | cytosol | 6.2.1.26 | WP_030478204.1 or WP_030481861.1 | -
Naphthoate synthase | O-Succinylbenzoyl-CoA → CoA + 1,4-Dihydroxy-2-naphthoate | cytosol | 4.1.3.36 | WP_030477415.1 or WP_030478205.1 | -
S-adenosylmethione:2-demthylmenaquinole methyltransferase (menaquinone 8) | 2-Demethylmenaquinol 8 + S-Adenosyl-L-methionine → S-Adenosyl-L-homocysteine + H+ + Menaquinol 8 | cytosol | 2.1.1.163 | WP_030476143.1 or WP_030477512.1 or WP_030481086.1 or WP_084400981.1 | -
Aspartate 1-decarboxylase | L-Aspartate + H+ → Beta-Alanine + CO2 | cytosol | 4.1.1.15 | WP_030477514.1 or WP_030481764.1 | -
Pantothenate synthase | Beta-Alanine + ATP + (R)-Pantoate → AMP + H+ + (R)-Pantothenate + Diphosphate | cytosol | 6.3.2.1 | WP_084402009.1 | -
Pantothenate kinase | ATP + (R)-Pantothenate → D-4'-Phosphopantothenate + ADP + H+ | cytosol | 2.7.1.33 | WP_030477513.1 | -
Phosphopantothenate-cysteine ligase | D-4'-Phosphopantothenate + CTP + L-Cysteine → N-((R)-4-Phosphopantothenoyl)-L-cysteine + CMP + H+ + Diphosphate | cytosol | 6.3.2.5 | WP_084401951.1 | -
Phosphopantothenoylcysteine decarboxylase | N-((R)-4-Phosphopantothenoyl)-L-cysteine + H+ → CO2 + Pantetheine 4'-phosphate | cytosol | 4.1.1.36 | WP_036014494.1 or WP_084401951.1 | -
Pantetheine-phosphate adenylyltransferase | ATP + H+ + Pantetheine 4'-phosphate → Dephospho-CoA + Diphosphate | cytosol | 2.7.7.3 | WP_030479717.1 | -
Dephospho-CoA kinase | ATP + Dephospho-CoA → ADP + CoA + H+ | cytosol | 2.7.1.24 | WP_030476831.1 | -
L-aspartate oxidase | L-Aspartate + Fumarate → H+ + Iminoaspartate + Succinate | cytosol | 1.5.99 | WP_030477048.1 | -
Quinolinate synthase | Dihydroxyacetone phosphate + Iminoaspartate → 2 H2O + Phosphate + Quinolinate | cytosol | 2.5.1.72 | WP_030477049.1 | -
Nicotinate-nucleotide diphosphorylase (carboxylating) | 2 H+ + 5-Phospho-alpha-D-ribose 1-diphosphate + Quinolinate → CO2 + Nicotinate D-ribonucleotide + Diphosphate | cytosol | 2.4.2.19 | WP_030477047.1 | -
Biotin synthase (ala-L producing) | L-Cysteine + Dethiobiotin → L-Alanine + Biotin + 2 H+ | cytosol | - | WP_030477056.1 | -
Biotin synthase | Dethiobiotin + 2 Sulfur ⇌ Biotin + Hydrogen sulfide | cytosol | 2.8.1.6 | WP_030477056.1 | -
Cobinamide adenyltransferase | ATP + Cobinamide + H+ ⇌ Adenosyl cobinamide + Inorganic triphosphate | cytosol | 2.5.1.17 | WP_030479582.1 | -
Cob(I)alamin adenosyltransferase | ATP + Cob(I)alamin + H+ ⇌ Adenosylcobalamin + Inorganic triphosphate | cytosol | 2.5.1.17 | WP_030479582.1 | -
Cobinamide adenyltransferase | ATP + Cobinamide + H2O → Adenosyl cobinamide + Phosphate + Diphosphate | cytosol | - | - | -
Cob(I)alamin adenosyltransferase | ATP + Cob(I)alamin + H2O → Adenosylcobalamin + Phosphate + Diphosphate | cytosol | 2.5.1.17 | - | -
Cyclic pyranopterin monophosphate synthase | GTP + H2O → Cyclic pyranopterin monophosphate + Diphosphate | cytosol | 4.1.99.18 | (WP_030480669.1 and WP_030482128.1) or (WP_030480669.1 and WP_084402088.1) | -
Molybdopterin synthase | Cyclic pyranopterin monophosphate + Cu2+ + 2 MoaD Protein with thiocarboxylate → 5 H+ + 2 MoaD Protein with carboxylate + Molybdopterin | cytosol | - | - | -
Molybdopterin synthase sulfurylase | ATP + H+ + MoaD Protein with carboxylate → MoaD Protein with bound AMP + Diphosphate | cytosol | - | - | -
MoaD sulfuration (nadh, assumed) | IscS with bound sulfur + MoaD Protein with bound AMP + NADH → AMP + IscS sulfur acceptor protein + MoaD Protein with thiocarboxylate + NAD+ | cytosol | - | - | -
ISC Cysteine desulfuration | L-Cysteine + IscS sulfur acceptor protein → L-Alanine + IscS with bound sulfur | cytosol | - | WP_030481079.1 | -
Molybdopterin adenylyltransferase | ATP + H+ + Molybdopterin → Adenylated molybdopterin + Diphosphate | cytosol | 2.7.7.75 | WP_030480670.1 | -
Bis-molybdenum cofactor synthase | Molybdenum cofactor + Adenylated molybdopterin → AMP + Bis-molybdenum cofactor + Cu2+ | cytosol | - | WP_051771179.1 | -
Bis-molybdopterin guanine dinucleotide synthase (single GDP) | Bis-molybdenum cofactor + GTP + H+ → Bis-molybdopterin mono-guanine dinucleotide + Diphosphate | cytosol | - | WP_030481848.1 | -
Bis-molybdopterin guanine dinucleotide synthase | Bis-molybdopterin mono-guanine dinucleotide + GTP + H+ → Bis-molybdopterin guanine dinucleotide + Diphosphate | cytosol | - | WP_030481848.1 | -
Molybdenum cofactor synthase | 2 H+ + Molybdate + Adenylated molybdopterin → AMP + Cu2+ + H2O + Molybdenum cofactor | cytosol | - | WP_051771179.1 | -
3,4-Dihydroxy-2-butanone-4-phosphate synthase | D-Ribulose 5-phosphate → 3,4-dihydroxy-2-butanone 4-phosphate + Formate + H+ | cytosol | 4.1.99.12 | WP_084402214.1 | -
Riboflavin synthase | 4-(1-D-Ribitylamino)-5-aminouracil + 3,4-dihydroxy-2-butanone 4-phosphate → 6,7-Dimethyl-8-(1-D-ribityl)lumazine + 2 H2O + Phosphate | cytosol | 2.5.1.78 | WP_030481873.1 and WP_030481875.1 | -
Riboflavin synthase | 2 6,7-Dimethyl-8-(1-D-ribityl)lumazine → 4-(1-D-Ribitylamino)-5-aminouracil + Riboflavin | cytosol | 2.5.1.9 | WP_030481873.1 and WP_030481875.1 | -
Riboflavin kinase | ATP + Riboflavin → ADP + FMN + H+ | cytosol | 2.7.1.26 | WP_030479547.1 or WP_030480147.1 | -
FMN adenylyltransferase | ATP + FMN + H+ → FAD + Diphosphate | cytosol | 2.7.7.2 | WP_030479547.1 | -
FMN reductase | FMN + H+ + NADH → Reduced FMN + NAD+ | cytosol | 1.5.1.42 | WP_030480994.1 or WP_030481460.1 | -
FMN reductase | FMN + H+ + NADPH → Reduced FMN + NADP+ | cytosol | 1.5.1.39 | WP_030480994.1 | -
2,3-dihydroxybenzoylserine hydrolase | 2,3-dihydroxybenzoylserine + H2O → 2,3-Dihydroxybenzoate + L-Serine | cytosol | - | - | -
2,3-dihydro-2,3-dihydroxybenzoate dehydrogenase | 2,3-Dihydro-2,3-dihydroxybenzoate + NAD+ ⇌ 2,3-Dihydroxybenzoate + H+ + NADH | cytosol | 1.3.1.28 | WP_030475336.1 or WP_030480257.1 | -
2,3-dihydroxybenzoate adenylate synthase | 2,3-Dihydroxybenzoate + ATP + H+ → (2,3-Dihydroxybenzoyl)adenylate + Diphosphate | cytosol | 2.7.7.58 | WP_030475442.1 or WP_030477366.1 | -
Enterochelin synthase | 3 (2,3-Dihydroxybenzoyl)adenylate + 3 L-seryl-AMP → 6 AMP + Enterochelin + 9 H+ | cytosol | - | WP_030475457.1 or WP_030476595.1 | -
2,3-dihydroxybenzoate adenylate synthase | 2,3-Dihydroxybenzoate + ATP → (2,3-Dihydroxybenzoyl)adenylate + Diphosphate | cytosol | 2.7.7.58 | WP_030477366.1 | -
(L-seryl)adenylate synthase | ATP + H+ + L-Serine ⇌ Diphosphate + L-seryl-AMP | cytosol | - | WP_051768842.1 | -
Erythrose 4-phosphate dehydrogenase | D-Erythrose 4-phosphate + H2O + NAD+ ⇌ 4-Phospho-D-erythronate + 2 H+ + NADH | cytosol | 1.2.1.72 | - | -
Erythronate 4-phosphate (4per) dehydrogenase | 4-Phospho-D-erythronate + NAD+ ⇌ H+ + NADH + 2-Oxo-3-hydroxy-4-phosphobutanoate | cytosol | 1.1.1.290 | - | -
O-Phospho-4-hydroxy-L-threonine:2-oxoglutarate aminotransferase | L-Glutamate + 2-Oxo-3-hydroxy-4-phosphobutanoate ⇌ 2-Oxoglutarate + O-Phospho-4-hydroxy-L-threonine | cytosol | 2.6.1.52 | WP_030480725.1 | -
4-Hydroxy-L-threonine synthase | H2O + O-Phospho-4-hydroxy-L-threonine → 4-Hydroxy-L-threonine + Phosphate | cytosol | 4.2.3.1 | WP_030480426.1 | -
4-Hydroxy-L-threonine kinase | 4-Hydroxy-L-threonine + ATP → ADP + H+ + O-Phospho-4-hydroxy-L-threonine | cytosol | 2.7.1 | - | -
GDP diphosphokinase | ATP + GDP → AMP + H+ + Guanosine 3',5'-bis(diphosphate) | cytosol | 2.7.6.5 | WP_030474389.1 | -
Guanosine-3',5'-bis(diphosphate) 3'-diphosphatase | H2O + Guanosine 3',5'-bis(diphosphate) → GDP + Diphosphate | cytosol | 3.1.7.2 | WP_030474389.1 or WP_030482083.1 | -
Gamma-glutamylcysteine synthetase | ATP + L-Cysteine + L-Glutamate → ADP + Gamma-L-Glutamyl-L-cysteine + H+ + Phosphate | cytosol | 6.3.2.2 | WP_051770225.1 or WP_084401144.1 | -
Glutathione synthetase | ATP + Gamma-L-Glutamyl-L-cysteine + Glycine → ADP + Reduced glutathione + H+ + Phosphate | cytosol | 6.3.2.3 | - | -
Glutathione oxidoreductase | Oxidized glutathione + H+ + NADPH ⇌ 2 Reduced glutathione + NADP+ | cytosol | 1.8.1.7 | WP_030479605.1 | -
Glutathione hydralase (periplasmic) | Reduced glutathione + H2O → Cys-Gly + L-Glutamate | periplasm | 3.4.19, 3.4.19.13 | WP_084401144.1 | -
GTP cyclohydrolase I | GTP + H2O → 2-Amino-4-hydroxy-6-(erythro-1,2,3-trihydroxypropyl)dihydropteridine triphosphate + Formate + H+ | cytosol | 3.5.4.16 | WP_030477526.1 or WP_051769518.1 | -
Dihydroneopterin triphosphate pyrophosphatase | 2-Amino-4-hydroxy-6-(erythro-1,2,3-trihydroxypropyl)dihydropteridine triphosphate + H2O → Dihydroneopterin monophosphate + H+ + Diphosphate | cytosol | 3.6.1.67 | WP_030477906.1 or WP_030480775.1 or WP_030480909.1 or WP_051769125.1 or WP_051769853.1 or WP_051771839.1 or WP_084401840.1 or WP_084402081.1 | -
Dihydroneopterin monophosphate dephosphorylase | Dihydroneopterin monophosphate + H2O → Dihydroneopterin + Phosphate | cytosol | 3.6.1.- | WP_030474631.1 or WP_030477906.1 or WP_051769853.1 or WP_084401840.1 | -
Dihydroneopterin aldolase reversible | Dihydroneopterin ⇌ 6-hydroxymethyl dihydropterin + Glycolaldehyde | cytosol | 4.1.2.25 | WP_030477524.1 | -
6-hydroxymethyl-dihydropterin pyrophosphokinase | 6-hydroxymethyl dihydropterin + ATP → 6-hydroxymethyl-dihydropterin pyrophosphate + AMP + H+ | cytosol | 2.7.6.3 | - | -
GTP cyclohydrolase II (25drapp) | GTP + 3 H2O → 2,5-Diamino-6-(ribosylamino)-4-(3H)-pyrimidinone 5'-phosphate + Formate + 2 H+ + Diphosphate | cytosol | 3.5.4.25 | WP_084402214.1 | -
Diaminohydroxyphosphoribosylaminopryrimidine deaminase (25drapp) | 2,5-Diamino-6-(ribosylamino)-4-(3H)-pyrimidinone 5'-phosphate + H+ + H2O → 5-Amino-6-(5'-phosphoribosylamino)uracil + Ammonium | cytosol | 3.5.4.26 | WP_030481876.1 | -
5-amino-6-(5-phosphoribosylamino)uracil reductase | 5-Amino-6-(5'-phosphoribosylamino)uracil + H+ + NADPH → 5-Amino-6-(5'-phosphoribitylamino)uracil + NADP+ | cytosol | 1.1.1.193 | WP_030479981.1 | -
Pyrimidine phosphatase | 5-Amino-6-(5'-phosphoribitylamino)uracil + H2O → 4-(1-D-Ribitylamino)-5-aminouracil + Phosphate | cytosol | 3.1.3.- | - | -
GTP diphosphokinase | ATP + GTP → AMP + Guanosine 3'-diphosphate 5'-triphosphate + H+ | cytosol | 2.7.6.5 | WP_030476342.1 or WP_084401887.1 | -
Guanosine 3'-diphosphate 5'-triphosphate 3'-diphosphatase | Guanosine 3'-diphosphate 5'-triphosphate + H2O → GTP + Diphosphate | cytosol | 3.1.7.2 | WP_030474389.1 or WP_030482083.1 | -
Guanosine-5'-triphosphate,3'-diphosphate diphosphatase | Guanosine 3'-diphosphate 5'-triphosphate + H2O → H+ + Phosphate + Guanosine 3',5'-bis(diphosphate) | cytosol | 3.6.1.40 | WP_030482105.1 | -
Hydroxymethylpyrimidine kinase (ATP) | 4-Amino-5-hydroxymethyl-2-methylpyrimidine + ATP → 4-Amino-2-methyl-5-phosphomethylpyrimidine + ADP + H+ | cytosol | 2.7.1.49 | WP_030478828.1 or WP_030480604.1 | -
Phosphomethylpyrimidine kinase | 4-Amino-2-methyl-5-phosphomethylpyrimidine + ATP → 2-Methyl-4-amino-5-hydroxymethylpyrimidine diphosphate + ADP | cytosol | 2.7.4.7 | WP_030480604.1 | -
Isochorismate synthase | Chorismate ⇌ Isochorismate | cytosol | 5.4.4.2 | WP_030478210.1 | -
Isochorismatase | H2O + Isochorismate → 2,3-Dihydro-2,3-dihydroxybenzoate + Pyruvate | cytosol | 3.3.2.1 | - | -
3-methyl-2-oxobutanoate hydroxymethyltransferase | 3-Methyl-2-oxobutanoate + H2O + 5,10-Methylenetetrahydrofolate → 2-Dehydropantoate + 5,6,7,8-Tetrahydrofolate | cytosol | 2.1.2.11 | WP_030481012.1 | -
2-dehydropantoate 2-reductase | 2-Dehydropantoate + H+ + NADPH → NADP+ + (R)-Pantoate | cytosol | 1.1.1.169 | WP_030478685.1 | -
NAD diphosphatase | H2O + NAD+ → AMP + 2 H+ + NMN | cytosol | 3.6.1.9 | WP_030479793.1 or WP_030480962.1 | -
Nicotinamide-nucleotide adenylyltransferase | ATP + H+ + NMN → NAD+ + Diphosphate | cytosol | 2.7.7.18 | WP_030479460.1 | -
NAD kinase | ATP + NAD+ → ADP + H+ + NADP+ | cytosol | 2.7.1.23 | WP_030476204.1 or WP_030479891.1 | -
NAD synthase (nh3) | ATP + Deamino-NAD+ + Ammonium → AMP + H+ + NAD+ + Diphosphate | cytosol | 6.3.1.5 | WP_030481017.1 | -
Nicotinamidase | H2O + Nicotinamide → Nicotinate + Ammonium | cytosol | 3.5.1.19 | WP_030479232.1 or WP_030481856.1 | -
Ribosylnicotinamide kinase | ATP + N Ribosylnicotinamide C11H15N2O5 → ADP + H+ + NMN | cytosol | 2.7.1.22 | WP_030477614.1 | -
Coproporphyrinogen oxidase (O2 required) | Coproporphyrinogen III + 2 H+ + O2 → 2 CO2 + 2 H2O + Protoporphyrinogen IX | cytosol | 1.3.3.3 | WP_030474412.1 | -
Protoporphyrinogen oxidase (aerobic) | 1.5 O2 + Protoporphyrinogen IX → 3 H2O + Protoporphyrin | cytosol | 1.3.3.4 | WP_030479953.1 or WP_030480434.1 or WP_084401057.1 | -
Ferrochelatase | Fe2+ + Protoporphyrin → 2 H+ + Protoheme | cytosol | 4.99.1.1 | WP_030481836.1 | -
Glutamate-1-semialdehyde aminotransferase | L-Glutamate 1-semialdehyde ⇌ 5-Amino-4-oxopentanoate | cytosol | 5.4.3.8 | WP_030478185.1 | -
Porphobilinogen synthase | 2 5-Amino-4-oxopentanoate → H+ + 2 H2O + Porphobilinogen | cytosol | 4.2.1.24 | WP_030478179.1 | -
Hydroxymethylbilane synthase | H2O + 4 Porphobilinogen → Hydroxymethylbilane + 4 Ammonium | cytosol | 4.3.1.8 | WP_030478177.1 | -
Uroporphyrinogen-III synthase | Hydroxymethylbilane → H2O + Uroporphyrinogen III | cytosol | 4.2.1.75 | WP_030478178.1 or WP_030480935.1 | -
Uroporphyrinogen methyltransferase | 2 S-Adenosyl-L-methionine + Uroporphyrinogen III → 2 S-Adenosyl-L-homocysteine + Dihydrosirohydrochlorin + H+ | cytosol | 2.1.1.107 | WP_036016000.1 | -
Sirohydrochlorin dehydrogenase (NAD) | Dihydrosirohydrochlorin + NAD+ → H+ + NADH + Sirohydrochlorin | cytosol | 1.3.1.76 | WP_036016000.1 | -
Sirohydrochlorin ferrochelatase | Fe2+ + Sirohydrochlorin → 3 H+ + Siroheme | cytosol | 4.99.1.4 | WP_036016000.1 | -
SHCHD3 | Dihydrosirohydrochlorin + NAD+ → H+ + NADH + Sirohydrochlorin 2 | cytosol | - | WP_036016000.1 | -
Uroporphyrinogen decarboxylase (uroporphyrinogen III) | 4 H+ + Uroporphyrinogen III → 4 CO2 + Coproporphyrinogen III | cytosol | 4.1.1.37 | WP_030479952.1 | -
Glutamyl-tRNA reductase | L-Glutamyl-tRNA(Glu) + H+ + NADPH → L-Glutamate 1-semialdehyde + NADP+ + TRNA (Glu) | cytosol | 1.2.1.70 | WP_030478176.1 | -
Glutamyl-tRNA synthetase | ATP + L-Glutamate + TRNA (Glu) → AMP + L-Glutamyl-tRNA(Glu) + Diphosphate | cytosol | 6.1.1.24 | WP_030475580.1 | -

Subsystem: Cofactor and Prosthetic Group Biosynthesis